Organism: Oryzomonas japonica. Proteins placed by automatic annotation (unreviewed entries).

Member: thymidylate synthase (FAD) (EC 2.1.1.148). Genes: thyX (F6V25_13590, A0A7J4ZN35)
  dUMP + (6R)-5,10-methylene-5,6,7,8-tetrahydrofolate + NADPH + H(+) = dTMP + (6S)-5,6,7,8-tetrahydrofolate + NADP(+) [RHEA:29043]

Pathway: dTTP biosynthesis (pyrimidine metabolism) in Oryzomonas japonica.
